Organism: Cannabis sativa subsp. indica

Inferred computationally, by protein orthology, from the curated rice pathway; names of forms and residue numbers follow that pathway's proteins.

Steps, following the curated links (steps without a link are placed after those that make their inputs):

(1) genistein+dimethylallyl-PP->lupiwighteone+diphosphate
Reaction: genistein + DMAPP => lupiwighteone + PPi
Takes place in: cytosol
Where:
  DMAPP = prenyl diphosphate
Followed by: step 2, step 3

(2) genistein+dimethylallyl-PP->isowighteone+diphosphate
Reaction: genistein + DMAPP => isowighteone + PPi
Takes place in: cytosol
Followed by: step 3

(3) genistein+dimethylallyl-PP->wighteone+diphosphate
Reaction: genistein + DMAPP => wighteone + PPi
Takes place in: cytosol

(4) 2'-hydroxygenistein+dimethylallyl-PP->luteone+diphosphate
Reaction: 2'-hydroxygenistein + DMAPP => luteone + PPi
Takes place in: cytosol

(5) 2'-hydroxygenistein+dimethylallyl-PP->phaseoluteone+diphosphate
Reaction: 2'-hydroxygenistein + DMAPP => phaseoluteone + PPi
Takes place in: cytosol

Name of the pathway: Wighteone and luteone biosynthesis
Plant Reactome R-CSK-1119472; GO: flavonoid phytoalexin biosynthetic process (GO:0009716)

Part of: Secondary metabolism